Ppaneum (Penicillium-GEMs): Transport
Organism: Penicillium paneum
169 reactions and 116 genes.
The model file names no subsystems; reactions are grouped by the subsystem or pathway that their identifiers have in BiGG, VMH, KEGG or MetaCyc, so a group may be only a fragment of its pathway.

1. no name ENZRXN0-7868 (RXN__15740)
   sn-glycerol 3-phosphate [CCO-CYTOSOL] + a menaquinone [CCO-PM-BAC-NEG] → glycerone phosphate [CCO-CYTOSOL] + a menaquinol [CCO-PM-BAC-NEG]
   Genes: PpanFM227S023-1g06251

2. no name ENZRXN-16070 (3.6.3.8__RXN_1)
   ATP [CCO-CYTOSOL] + Ca2+ [CCO-CYTOSOL] + H2O [CCO-CYTOSOL] ⇌ ADP [CCO-CYTOSOL] + Ca2+ [CCO-GOLGI-LUM] + H+ [CCO-CYTOSOL] + phosphate [CCO-CYTOSOL]
   Genes: PpanFM227S009-3g03271 or PpanFM227S031-2g07432 or PpanFM227S037-1g08055 or PpanFM227S052-1g09448 or PpanFM227S090-1g11470

3. L-methionine permease (r1374)
   L-methionine [CCO-EXTRACELLULAR] ⇌ L-methionine [CCO-CYTOSOL]
   Genes: PpanFM227S002-1g00629 or PpanFM227S010-6g03454

4. no name _3.6.3.7-RXN (3.6.3.7__RXN)
   ATP [CCO-CYTOSOL] + Na+ [CCO-CYTOSOL] + H2O [CCO-CYTOSOL] → ADP [CCO-CYTOSOL] + Na+ [CCO-EXTRACELLULAR] + H+ [CCO-CYTOSOL] + phosphate [CCO-CYTOSOL]
   Genes: PpanFM227S002-1g00839

5. transport of D-glucose (RXN0__7077)
   D-glucopyranose [CCO-PERI-BAC] + H+ [CCO-PERI-BAC] → D-glucopyranose [CCO-CYTOSOL] + H+ [CCO-CYTOSOL]
   Genes: PpanFM227S002-1g00653 or PpanFM227S002-1g00797 or PpanFM227S016-2g04960 or PpanFM227S021-2g05980 or PpanFM227S024-7g06508 or PpanFM227S031-2g07461 or PpanFM227S062-7g10194 or PpanFM227S062-7g10204 or PpanFM227S088-1g11424

6. myo-inositol permease (r1391)
   myo-inositol [CCO-EXTRACELLULAR] ⇌ myo-inositol [CCO-CYTOSOL]
   Genes: PpanFM227S002-1g00652 or PpanFM227S002-1g00653 or PpanFM227S002-1g00654

7. no name ENZRXN0-6458 (TRANS__RXN0__200)
   H+ [CCO-PERI-BAC] + Zn2+ [CCO-CYTOSOL] → H+ [CCO-CYTOSOL] + Zn2+ [CCO-PERI-BAC]
   Genes: PpanFM227S025-1g06550

8. phosphate mitochondrial permease (r1230)
   phosphate [CCO-CYTOSOL] ⇌ phosphate [CCO-MIT-LUM]
   Genes: PpanFM227S005-2g01785

9. L-asparagine permease (r1360)
   L-asparagine [CCO-EXTRACELLULAR] ⇌ L-asparagine [CCO-CYTOSOL]
   Genes: PpanFM227S002-1g00629 or PpanFM227S010-6g03454

10. phosphate/malate mitochondrial shuttle (r1231)
   (S)-malate [CCO-CYTOSOL] + phosphate [CCO-MIT-LUM] ⇌ (S)-malate [CCO-MIT-LUM] + phosphate [CCO-CYTOSOL]
   Genes: PpanFM227S006-3g02361

11. malate/succinate mitochondrial shuttle (r1217)
   (S)-malate [CCO-CYTOSOL] + succinate [CCO-MIT-LUM] ⇌ (S)-malate [CCO-MIT-LUM] + succinate [CCO-CYTOSOL]
   Genes: PpanFM227S006-3g02361

12. citrate/malate mitochondrial shuttle (r1183)
   citrate [CCO-MIT-LUM] + (S)-malate [CCO-CYTOSOL] ⇌ citrate [CCO-CYTOSOL] + (S)-malate [CCO-MIT-LUM]
   Genes: PpanFM227S034-1g07724

13. citrate/isocitrate mitochondrial shuttle (r1182)
   citrate [CCO-CYTOSOL] + D-threo-isocitrate [CCO-MIT-LUM] ⇌ citrate [CCO-MIT-LUM] + D-threo-isocitrate [CCO-CYTOSOL]
   Genes: PpanFM227S034-1g07724

14. succinate/fumarate mitochondrial shuttle (r1239)
   fumarate [CCO-MIT-LUM] + succinate [CCO-CYTOSOL] → fumarate [CCO-CYTOSOL] + succinate [CCO-MIT-LUM]
   Genes: PpanFM227S062-7g10178

15. succinate:(acceptor) oxidoreductase (r0112)
   FADH2 [CCO-MIT-LUM] + fumarate [CCO-CYTOSOL] → FAD [CCO-MIT-LUM] + succinate [CCO-CYTOSOL]
   Genes: PpanFM227S100-2g11708

16. no name SUCCINATE-OXN-ENZRXN (SUCCINATE__DEHYDROGENASE__UBIQUINONE__RXN_2)
   succinate [CCO-CYTOSOL] + a ubiquinone [CCO-PM-BAC-NEG] → fumarate [CCO-CYTOSOL] + an ubiquinol [CCO-PM-BAC-NEG]
   Genes: PpanFM227S008-1g02813

17. fumarate mitochondrial permease (r1191)
   fumarate [CCO-MIT-LUM] ⇌ fumarate [CCO-CYTOSOL]

18. phosphate/succinate mitochondrial shuttle (r1232)
   phosphate [CCO-MIT-LUM] + succinate [CCO-CYTOSOL] → phosphate [CCO-CYTOSOL] + succinate [CCO-MIT-LUM]
   Genes: PpanFM227S006-3g02361

19. no name SUCCINATE-OXN-ENZRXN (SUCCINATE__DEHYDROGENASE__UBIQUINONE__RXN_1)
   succinate [CCO-MIT-LUM] + a ubiquinone [CCO-MIT-IMEM] → fumarate [CCO-MIT-LUM] + an ubiquinol [CCO-MIT-IMEM]
   Genes: PpanFM227S008-1g02813

20. no name ENZRXN-10521 (RXN__6883)
   O2 mitochondrial [CCO-MIT-LUM] + an ubiquinol [CCO-MIT-IMEM] → a ubiquinone [CCO-MIT-IMEM] + 2 Water mitochondrion [CCO-MIT-LUM]
   Genes: PpanFM227S061-2g10147

21. no name ENZRXN-21733 (RXN0__5330_2)
   NADH [CCO-MIT-LUM] + H+ [CCO-MIT-LUM] + a ubiquinone [CCO-MIT-IMEM] → NAD+ [CCO-MIT-LUM] + an ubiquinol [CCO-MIT-IMEM]
   Genes: PpanFM227S013-1g04205

22. no name ENZRXN0-7818 (ATPSYN__RXN_3)
   ADP [CCO-MIT-LUM] + 4 H+ [CCO-MIT-IMEM] + phosphate [CCO-MIT-LUM] ⇌ ATP [CCO-MIT-LUM] + 3 H+ [CCO-MIT-LUM] + Water mitochondrion [CCO-MIT-LUM]
   Genes: PpanFM227S001-2g00521

23. water diffusion mitochondrion (waterDiffusionMito)
   Water mitochondrion [CCO-MIT-LUM] ⇌ H2O [CCO-CYTOSOL]

24. no name ENZRXN-24874 (RXN__14971_3)
   an electron-transfer quinone [CCO-MIT-IMEM] + succinate [CCO-MIT-LUM] → an electron-transfer quinol [CCO-MIT-IMEM] + fumarate [CCO-MIT-LUM]
   Genes: PpanFM227S005-2g01885

25. no name _3.6.3.1-RXN (3.6.3.1__RXN)
   ATP [CCO-IN] + a phospholipid [CCO-IN] + H2O [CCO-IN] → ADP [CCO-IN] + H+ [CCO-IN] + a phospholipid [CCO-OUT] + phosphate [CCO-IN]
   Genes: PpanFM227S010-5g03442 or PpanFM227S058-3g09926

26. ammonium permease (r1317)
   ammonia [CCO-CYTOSOL] ⇌ ammonia [CCO-EXTRACELLULAR]
   Genes: PpanFM227S035-1g07928

27. no name RXN-14455 (RXN__14455)
   ATP [CCO-CYTOSOL] + Cu+ [CCO-CYTOSOL] + H2O [CCO-CYTOSOL] ⇌ ADP [CCO-CYTOSOL] + Cu+ [CCO-EXTRACELLULAR] + H+ [CCO-CYTOSOL] + phosphate [CCO-CYTOSOL]
   Genes: PpanFM227S011-2g03676

28. no name ENZRXN0-7490 (TRANS__RXN__108E)
   2'-deoxyinosine [CCO-PERI-BAC] + H+ [CCO-PERI-BAC] → 2'-deoxyinosine [CCO-CYTOSOL] + H+ [CCO-CYTOSOL]
   Genes: PpanFM227S011-2g03888

29. no name ENZRXN-20497 (TRANS__RXN__230)
   L-ornithine [CCO-CYTOSOL] → L-ornithine [CCO-MIT-LUM]
   Genes: PpanFM227S022-3g06153 or PpanFM227S036-2g07973 or PpanFM227S087-1g11391

30. pentanoylcarnitine/carnitine mitochondrial shuttle (r1229)
   pentanoylcarnitine [CCO-CYTOSOL] + L-carnitine [CCO-MIT-LUM] → pentanoylcarnitine [CCO-MIT-LUM] + L-carnitine [CCO-CYTOSOL]
   Genes: PpanFM227S025-1g06556

31. propionylcarnitine/carnitine mitochondrial shuttle (r1234)
   L-carnitine [CCO-MIT-LUM] + an O-acyl-L-carnitine [CCO-CYTOSOL] ⇌ L-carnitine [CCO-CYTOSOL] + an O-acyl-L-carnitine [CCO-MIT-LUM]
   Genes: PpanFM227S025-1g06556

32. no name ENZRXN-21545 (RXN__14352)
   glucose [CCO-CHLOR-STR] → glucose [CCO-CYTOSOL]
   Genes: PpanFM227S012-1g04059 or PpanFM227S016-2g04927 or PpanFM227S017-3g05063 or PpanFM227S017-3g05125 or PpanFM227S030-2g07289 or PpanFM227S097-3g11667

33. heptadecanoylcarnitine/carnitine mitochondrial shuttle (r1195)
   heptadecanoylcarnitine [CCO-CYTOSOL] + L-carnitine [CCO-MIT-LUM] → heptadecanoylcarnitine [CCO-MIT-LUM] + L-carnitine [CCO-CYTOSOL]
   Genes: PpanFM227S025-1g06556

34. L-glutamate permease (r1366)
   L-glutamate [CCO-CYTOSOL] ⇌ L-glutamate [CCO-EXTRACELLULAR]
   Genes: PpanFM227S002-1g00629 or PpanFM227S010-6g03454

35. icosanoylcarnitine/carnitine mitochondrial shuttle (r1198)
   icosanoylcarnitine [CCO-CYTOSOL] + L-carnitine [CCO-MIT-LUM] → icosanoylcarnitine [CCO-MIT-LUM] + L-carnitine [CCO-CYTOSOL]
   Genes: PpanFM227S025-1g06556

36. L-tyrosine permease (r1383)
   L-tyrosine [CCO-EXTRACELLULAR] ⇌ L-tyrosine [CCO-CYTOSOL]
   Genes: PpanFM227S002-1g00629 or PpanFM227S010-6g03454

37. nitrate permease (r1394)
   nitrate [CCO-EXTRACELLULAR] ⇌ nitrate [CCO-CYTOSOL]
   Genes: PpanFM227S017-3g05179

38. heptanoyl-CoA peroxisomal permease (r1266)
   heptanoyl-CoA [CCO-CYTOSOL] ⇌ heptanoyl-CoA [CCO-PERI-BAC]
   Genes: PpanFM227S017-3g05159

39. no name TRANS-ENZRXN-58 (TRANS__RXN__58)
   L-lysine [CCO-PERI-BAC] + H+ [CCO-PERI-BAC] → L-lysine [CCO-CYTOSOL] + H+ [CCO-CYTOSOL]
   Genes: PpanFM227S010-6g03454 or PpanFM227S032-1g07543 or PpanFM227S039-2g08327

40. L-lysine permease (r1373)
   L-lysine [CCO-CYTOSOL] ⇌ L-lysine [CCO-EXTRACELLULAR]
   Genes: PpanFM227S002-1g00629 or PpanFM227S010-6g03454

41. urea peroxosomal permease (r1288)
   urea [CCO-CYTOSOL] ⇌ urea [CCO-PERI-BAC]
   Genes: PpanFM227S004-1g01374 or PpanFM227S019-4g05575

42. guanine permease (r1349)
   guanine [CCO-CYTOSOL] ⇌ guanine [CCO-EXTRACELLULAR]
   Genes: PpanFM227S004-1g01478

43. choline dehydrogenase (r0628)
   choline [CCO-CYTOSOL] + FAD [CCO-MIT-LUM] → betaine aldehyde [CCO-CYTOSOL] + FADH2 [CCO-MIT-LUM]
   Genes: PpanFM227S009-2g03161 or PpanFM227S009-4g03362

44. undecanoylcarnitine/carnitine mitochondrial shuttle (r1242)
   undecanoylcarnitine [CCO-CYTOSOL] + L-carnitine [CCO-MIT-LUM] → undecanoylcarnitine [CCO-MIT-LUM] + L-carnitine [CCO-CYTOSOL]
   Genes: PpanFM227S025-1g06556

45. menaquinol-cytochrome c reductase (RXN__14107)
   an oxidized c-type cytochrome [CCO-OUT] + a menaquinol [CCO-CYTOSOL] → a reduced c-type cytochrome [CCO-OUT] + a menaquinone [CCO-CYTOSOL] + 2 H+ [CCO-IN]
   Genes: PpanFM227S008-1g02793

46. no name TRANS-ENZRXN-108D (TRANS__RXN__108D)
   2'-deoxycytidine [CCO-PERI-BAC] + H+ [CCO-PERI-BAC] → 2'-deoxycytidine [CCO-CYTOSOL] + H+ [CCO-CYTOSOL]
   Genes: PpanFM227S011-2g03888

47. no name ENZRXN-20496 (TRANS__RXN__227)
   L-citrulline [CCO-MIT-LUM] → L-citrulline [CCO-CYTOSOL]
   Genes: PpanFM227S022-3g06153 or PpanFM227S036-2g07973 or PpanFM227S087-1g11391

48. tetrahydrofolate mitochondrial permease (r1240)
   tetrahydropteroyl mono-L-glutamate [CCO-CYTOSOL] ⇌ tetrahydropteroyl mono-L-glutamate [CCO-MIT-LUM]

49. L-glutamine permease (r1367)
   L-glutamine [CCO-CYTOSOL] ⇌ L-glutamine [CCO-EXTRACELLULAR]
   Genes: PpanFM227S002-1g00629 or PpanFM227S010-6g03454

50. pentadecanoylcarnitine/carnitine mitochondrial shuttle (r1228)
   pentadecanoylcarnitine [CCO-CYTOSOL] + L-carnitine [CCO-MIT-LUM] → pentadecanoylcarnitine [CCO-MIT-LUM] + L-carnitine [CCO-CYTOSOL]
   Genes: PpanFM227S025-1g06556

51. L-isoleucine permease (r1371)
   L-isoleucine [CCO-CYTOSOL] ⇌ L-isoleucine [CCO-EXTRACELLULAR]
   Genes: PpanFM227S002-1g00629 or PpanFM227S010-6g03454

52. nonanoylcarnitine/carnitine mitochondrial shuttle (r1220)
   nonanoylcarnitine [CCO-CYTOSOL] + L-carnitine [CCO-MIT-LUM] → nonanoylcarnitine [CCO-MIT-LUM] + L-carnitine [CCO-CYTOSOL]
   Genes: PpanFM227S025-1g06556

53. acetylcarnitine/carnitine mitochondrial shuttle (r1177)
   L-carnitine [CCO-MIT-LUM] + O-acetylcarnitine [CCO-CYTOSOL] → L-carnitine [CCO-CYTOSOL] + O-acetylcarnitine [CCO-MIT-LUM]
   Genes: PpanFM227S025-1g06556

54. L-serine permease (r1379)
   L-serine [CCO-EXTRACELLULAR] ⇌ L-serine [CCO-CYTOSOL]
   Genes: PpanFM227S002-1g00629 or PpanFM227S010-6g03454

55. sulfate permease (r1408)
   sulfate [CCO-CYTOSOL] ⇌ sulfate [CCO-EXTRACELLULAR]
   Genes: PpanFM227S018-3g05375 or PpanFM227S062-7g10167

56. NADPH dehydrogenase (quinone) (r0125)
   NADPH [CCO-CYTOSOL] + ubiquinone [CCO-MIT-LUM] → NADP+ [CCO-CYTOSOL] + an ubiquinol [CCO-MIT-LUM]
   Genes: PpanFM227S025-1g06627

57. L-arginine permease (r1359)
   L-arginine [CCO-EXTRACELLULAR] ⇌ L-arginine [CCO-CYTOSOL]
   Genes: PpanFM227S002-1g00629 or PpanFM227S010-6g03454

58. transport of xanthine (RXN__5076)
   H+ [CCO-PERI-BAC] + xanthine [CCO-PERI-BAC] → H+ [CCO-CYTOSOL] + xanthine [CCO-CYTOSOL]
   Genes: PpanFM227S045-2g08868

59. myristoylcarnitine/carnitine mitochondrial shuttle (r1218)
   myristoylcarnitine [CCO-CYTOSOL] + L-carnitine [CCO-MIT-LUM] → myristoylcarnitine [CCO-MIT-LUM] + L-carnitine [CCO-CYTOSOL]
   Genes: PpanFM227S025-1g06556

60. no name ENZRXN-16040 (TRANS__RXN__189)
   Na+ [CCO-IN] → Na+ [CCO-OUT]
   Genes: PpanFM227S001-2g00524 or PpanFM227S060-1g10055

61. decanoyl-CoA peroxisomal permease (r1262)
   decanoyl-CoA [CCO-CYTOSOL] ⇌ decanoyl-CoA [CCO-PERI-BAC]
   Genes: PpanFM227S017-3g05159

62. no name _3.6.3.21-RXN (3.6.3.21__RXN)
   ATP [CCO-CYTOSOL] + a polar amino acid [CCO-EXTRACELLULAR] + H2O [CCO-CYTOSOL] ⇌ ADP [CCO-CYTOSOL] + phosphate [CCO-CYTOSOL] + a polar amino acid [CCO-CYTOSOL]
   Genes: PpanFM227S006-2g02209 or PpanFM227S025-1g06678 or PpanFM227S056-1g09787

63. no name ENZRXN-19237 (3.6.3.6__RXN)
   ATP [CCO-CYTOSOL] + H+ [CCO-CYTOSOL] + H2O [CCO-CYTOSOL] ⇌ ADP [CCO-CYTOSOL] + 2 H+ [CCO-EXTRACELLULAR] + phosphate [CCO-CYTOSOL]
   Genes: PpanFM227S001-2g00449 or PpanFM227S024-2g06404 or PpanFM227S028-3g07070 or PpanFM227S041-2g08546

64. Transport of L-fucose (TRANS__RXN__20)
   L-fucose [CCO-PERI-BAC] + H+ [CCO-PERI-BAC] → L-fucose [CCO-CYTOSOL] + H+ [CCO-CYTOSOL]
   Genes: PpanFM227S031-2g07431

65. no name ENZRXN0-7818 (ATPSYN__RXN_1)
   ADP [CCO-CYTOSOL] + 4 H+ [CCO-PERI-BAC] + phosphate [CCO-CYTOSOL] ⇌ ATP [CCO-CYTOSOL] + 3 H+ [CCO-CYTOSOL] + H2O [CCO-CYTOSOL]
   Genes: PpanFM227S001-2g00521

66. octanoyl-CoA peroxisomal permease (r1278)
   octanoyl-CoA [CCO-CYTOSOL] ⇌ octanoyl-CoA [CCO-PERI-BAC]
   Genes: PpanFM227S017-3g05159

67. cellobiose permease (r1324)
   beta-D-cellobiose [CCO-EXTRACELLULAR] ⇌ beta-D-cellobiose [CCO-CYTOSOL]
   Genes: PpanFM227S002-1g00918 or PpanFM227S009-4g03351 or PpanFM227S009-4g03354 or PpanFM227S015-1g04797 or PpanFM227S082-2g11217

68. no name ENZRXN0-6363 (TRANS__RXN0__222)
   ATP [CCO-CYTOSOL] + L-aspartate [CCO-PERI-BAC] + H2O [CCO-CYTOSOL] → ADP [CCO-CYTOSOL] + L-aspartate [CCO-CYTOSOL] + H+ [CCO-CYTOSOL] + phosphate [CCO-CYTOSOL]
   Genes: PpanFM227S006-2g02209 or PpanFM227S025-1g06678 or PpanFM227S056-1g09787

69. L-aspartate permease (r1361)
   L-aspartate [CCO-EXTRACELLULAR] ⇌ L-aspartate [CCO-CYTOSOL]
   Genes: PpanFM227S002-1g00629 or PpanFM227S010-6g03454

70. oxaloacetate mitochondrial permease (r1226)
   oxaloacetate [CCO-CYTOSOL] ⇌ oxaloacetate [CCO-MIT-LUM]
   Genes: PpanFM227S015-1g04723

71. L-phenylalanine permease (r1376)
   L-phenylalanine [CCO-EXTRACELLULAR] ⇌ L-phenylalanine [CCO-CYTOSOL]
   Genes: PpanFM227S002-1g00629 or PpanFM227S010-6g03454

72. no name TRANS-ENZRXN-108F (TRANS__RXN__108F)
   2'-deoxyuridine [CCO-PERI-BAC] + H+ [CCO-PERI-BAC] → 2'-deoxyuridine [CCO-CYTOSOL] + H+ [CCO-CYTOSOL]
   Genes: PpanFM227S011-2g03888

73. palmitoylcarnitine/carnitine mitochondrial shuttle (r1227)
   L-carnitine [CCO-MIT-LUM] + L-palmitoylcarnitine [CCO-CYTOSOL] → L-carnitine [CCO-CYTOSOL] + L-palmitoylcarnitine [CCO-MIT-LUM]
   Genes: PpanFM227S025-1g06556

74. Transport of L-carnitine and O-acyl-L-carnitine (TRANS__RXN__177)
   L-carnitine [CCO-MIT-LUM] + an O-acyl-L-carnitine [CCO-MIT-IMEM] → L-carnitine [CCO-MIT-IMEM] + an O-acyl-L-carnitine [CCO-MIT-LUM]
   Genes: PpanFM227S025-1g06556

75. D-galactose permease (r1333)
   beta-D-galactose [CCO-EXTRACELLULAR] ⇌ beta-D-galactose [CCO-CYTOSOL]
   Genes: PpanFM227S013-1g04245 or PpanFM227S018-2g05253 or PpanFM227S039-3g08342

76. L-proline permease (r1377)
   L-proline [CCO-CYTOSOL] ⇌ L-proline [CCO-EXTRACELLULAR]
   Genes: PpanFM227S002-1g00629 or PpanFM227S010-6g03454

77. D-fruktose permease (r1332)
   keto-D-fructose [CCO-EXTRACELLULAR] ⇌ keto-D-fructose [CCO-CYTOSOL]
   Genes: PpanFM227S013-1g04245 or PpanFM227S018-2g05253 or PpanFM227S039-3g08342

78. stearoyl-CoA peroxisomal permease (r1285)
   stearoyl-CoA [CCO-CYTOSOL] ⇌ stearoyl-CoA [CCO-PERI-BAC]
   Genes: PpanFM227S017-3g05159

79. Transport of Fe2 (RXN0__2421)
   Fe+2 mit [CCO-MIT-LUM] + H+ [CCO-MIT-LUM] ⇌ Fe2+ [CCO-CYTOSOL] + H+ [CCO-CYTOSOL]

80. import of Fe2+ (import_Fe2)
   Iron 2 extracellular [CCO-EXTRACELLULAR] ⇌ Fe2+ [CCO-CYTOSOL]

81. no name ENZRXN0-7897 (TRANS__RXN0__593)
   ATP [CCO-CYTOSOL] + L-cystine [CCO-PERI-BAC] + H2O [CCO-CYTOSOL] → ADP [CCO-CYTOSOL] + L-cystine [CCO-CYTOSOL] + H+ [CCO-CYTOSOL] + phosphate [CCO-CYTOSOL]
   Genes: PpanFM227S006-2g02209 or PpanFM227S025-1g06678 or PpanFM227S056-1g09787

82. no name ENZRXN0-7818 (ATPSYN__RXN_2)
   ADP [CCO-CYTOSOL] + 4 H+ [CCO-PERI-BAC] + phosphate [CCO-CYTOSOL] ⇌ ATP [CCO-CYTOSOL] + 3 H+ [CCO-CYTOSOL] + H2O [CCO-CYTOSOL]
   Genes: PpanFM227S001-2g00521

83. cytosine permease (r1329)
   cytosine [CCO-EXTRACELLULAR] ⇌ cytosine [CCO-CYTOSOL]
   Genes: PpanFM227S004-1g01478

84. transport of adenine (TRANS__RXN0__577)
   adenine [CCO-PERI-BAC] → adenine [CCO-CYTOSOL]
   Genes: PpanFM227S008-2g02846

85. adenine permease (r1314)
   adenine [CCO-CYTOSOL] ⇌ adenine [CCO-EXTRACELLULAR]
   Genes: PpanFM227S004-1g01478

86. protoporphyrinogen-IX:oxygen oxidoreductase (r0477)
   3 O2 mitochondrial [CCO-MIT-LUM] + 2 protoporphyrinogen IX [CCO-CYTOSOL] → 2 protoporphyrin IX [CCO-MIT-LUM] + 6 Water mitochondrion [CCO-MIT-LUM]
   Genes: PpanFM227S006-2g02314 or PpanFM227S006-2g02315

87. trehalose permease (r1410)
   alpha,alpha-trehalose [CCO-CYTOSOL] ⇌ alpha,alpha-trehalose [CCO-EXTRACELLULAR]
   Genes: PpanFM227S002-1g00918 or PpanFM227S009-4g03351 or PpanFM227S009-4g03354 or PpanFM227S015-1g04797 or PpanFM227S082-2g11217

88. no name _3.6.3.42-RXN (3.6.3.42__RXN)
   ATP [CCO-CYTOSOL] + a beta-D glucan [CCO-CYTOSOL] + H2O [CCO-CYTOSOL] ⇌ ADP [CCO-CYTOSOL] + a beta-D glucan [CCO-EXTRACELLULAR] + phosphate [CCO-CYTOSOL]
   Genes: PpanFM227S111-1g11895

89. lauroylcarnitine/carnitine mitochondrial shuttle (r1205)
   lauroylcarnitine [CCO-CYTOSOL] + L-carnitine [CCO-MIT-LUM] → lauroylcarnitine [CCO-MIT-LUM] + L-carnitine [CCO-CYTOSOL]
   Genes: PpanFM227S025-1g06556

90. hexanoylcarnitine/carnitine mitochondrial shuttle (r1197)
   hexanoylcarnitine [CCO-CYTOSOL] + L-carnitine [CCO-MIT-LUM] → hexanoylcarnitine [CCO-MIT-LUM] + L-carnitine [CCO-CYTOSOL]
   Genes: PpanFM227S025-1g06556

91. no name TRANS-ENZRXN-108B (TRANS__RXN__108B)
   cytidine [CCO-PERI-BAC] + H+ [CCO-PERI-BAC] → cytidine [CCO-CYTOSOL] + H+ [CCO-CYTOSOL]
   Genes: PpanFM227S011-2g03888

92. no name TRANS-ENZRXN-21 (TRANS__RXN__21)
   D-galactopyranose [CCO-PERI-BAC] + H+ [CCO-PERI-BAC] → D-galactopyranose [CCO-CYTOSOL] + H+ [CCO-CYTOSOL]
   Genes: PpanFM227S002-1g00653 or PpanFM227S002-1g00797 or PpanFM227S016-2g04960 or PpanFM227S021-2g05980 or PpanFM227S024-7g06508 or PpanFM227S031-2g07461 or PpanFM227S062-7g10194 or PpanFM227S062-7g10204 or PpanFM227S088-1g11424

93. no name ENZRXN-10941 (RXN__14903)
   an electron-transfer quinone [CCO-PM-BAC-NEG] + L-proline [CCO-CYTOSOL] → an electron-transfer quinol [CCO-PM-BAC-NEG] + (S)-1-pyrroline-5-carboxylate [CCO-CYTOSOL] + H+ [CCO-CYTOSOL]
   Genes: PpanFM227S064-1g10316 or PpanFM227S110-1g11878

94. stearoylcarnitine/carnitine mitochondrial shuttle (r1237)
   stearoylcarnitine [CCO-CYTOSOL] + L-carnitine [CCO-MIT-LUM] → stearoylcarnitine [CCO-MIT-LUM] + L-carnitine [CCO-CYTOSOL]
   Genes: PpanFM227S025-1g06556

95. no name ENZRXN-16070 (3.6.3.8__RXN_2)
   ATP [CCO-CYTOSOL] + Ca2+ [CCO-CYTOSOL] + H2O [CCO-CYTOSOL] ⇌ ADP [CCO-CYTOSOL] + Ca2+ [CCO-RGH-ER-LUM] + H+ [CCO-CYTOSOL] + phosphate [CCO-CYTOSOL]
   Genes: PpanFM227S009-3g03271 or PpanFM227S031-2g07432 or PpanFM227S037-1g08055 or PpanFM227S052-1g09448 or PpanFM227S090-1g11470

96. no name ENZRXN0-6535 (3.6.3.39__RXN)
   ATP [CCO-CYTOSOL] + a lipopolysaccharide [CCO-CYTOSOL] + H2O [CCO-CYTOSOL] → ADP [CCO-CYTOSOL] + a lipopolysaccharide [CCO-PERI-BAC] + H+ [CCO-CYTOSOL] + phosphate [CCO-CYTOSOL]
   Genes: PpanFM227S006-2g02209 or PpanFM227S014-1g04479 or PpanFM227S025-1g06678 or PpanFM227S039-1g08245 or PpanFM227S056-1g09787

97. no name _3.6.3.48-RXN (3.6.3.48__RXN)
   ATP [CCO-CYTOSOL] + an alpha factor [CCO-CYTOSOL] + H2O [CCO-CYTOSOL] ⇌ ADP [CCO-CYTOSOL] + an alpha factor [CCO-EXTRACELLULAR] + phosphate [CCO-CYTOSOL]
   Genes: PpanFM227S071-1g10699

98. decanoylcarnitine/carnitine mitochondrial shuttle (r1185)
   decanoylcarnitine [CCO-CYTOSOL] + L-carnitine [CCO-MIT-LUM] → decanoylcarnitine [CCO-MIT-LUM] + L-carnitine [CCO-CYTOSOL]
   Genes: PpanFM227S025-1g06556

99. no name ENZRXN-21733 (RXN0__5330_1)
   NADH [CCO-CYTOSOL] + H+ [CCO-CYTOSOL] + a ubiquinone [CCO-PM-BAC-NEG] → NAD+ [CCO-CYTOSOL] + an ubiquinol [CCO-PM-BAC-NEG]
   Genes: PpanFM227S013-1g04205

100. NADPH:ferricytochrome oxidoreductase (r0121)
   2 an oxidized c-type cytochrome [CCO-MIT-LUM] + NADPH [CCO-CYTOSOL] → 2 a reduced c-type cytochrome [CCO-MIT-LUM] + NADP+ [CCO-CYTOSOL]
   Genes: PpanFM227S039-2g08318

101. dihydroorotate dehydrogenase (r0450)
   (S)-dihydroorotate [CCO-CYTOSOL] + ubiquinone [CCO-MIT-LUM] → orotate [CCO-CYTOSOL] + an ubiquinol [CCO-MIT-LUM]
   Genes: PpanFM227S028-4g07097

102. no name ENZRXN-22162 (TRANS__RXN__247)
   arbutin [CCO-EXTRACELLULAR] + H+ [CCO-EXTRACELLULAR] → arbutin [CCO-CYTOSOL] + H+ [CCO-CYTOSOL]
   Genes: PpanFM227S022-1g06041 or PpanFM227S049-1g09253

103. FAD mitochondrial permease (r1188)
   FAD [CCO-CYTOSOL] ⇌ FAD [CCO-MIT-LUM]
   Genes: PpanFM227S004-1g01674

104. heptadecanoyl-CoA peroxisomal permease (r1265)
   heptadecanoyl-CoA [CCO-CYTOSOL] ⇌ heptadecanoyl-CoA [CCO-PERI-BAC]
   Genes: PpanFM227S017-3g05159

105. icosanoyl-CoA peroxisomal permease (r1269)
   icosanoyl-CoA [CCO-CYTOSOL] ⇌ icosanoyl-CoA [CCO-PERI-BAC]
   Genes: PpanFM227S017-3g05159

106. heptanoylcarnitine/carnitine mitochondrial shuttle (r1196)
   heptanoylcarnitine [CCO-CYTOSOL] + L-carnitine [CCO-MIT-LUM] → heptanoylcarnitine [CCO-MIT-LUM] + L-carnitine [CCO-CYTOSOL]
   Genes: PpanFM227S025-1g06556

107. malate peroxisomal permease (r1276)
   (S)-malate [CCO-CYTOSOL] ⇌ (S)-malate [CCO-PERI-BAC]
   Genes: PpanFM227S033-1g07609

108. no name ENZRXN0-7898 (TRANS__RXN__265)
   ATP [CCO-CYTOSOL] + L-cysteine [CCO-PERI-BAC] + H2O [CCO-CYTOSOL] → ADP [CCO-CYTOSOL] + L-cysteine [CCO-CYTOSOL] + H+ [CCO-CYTOSOL] + phosphate [CCO-CYTOSOL]
   Genes: PpanFM227S006-2g02209 or PpanFM227S025-1g06678 or PpanFM227S056-1g09787

109. L-cysteine permease (r1363)
   L-cysteine [CCO-CYTOSOL] ⇌ L-cysteine [CCO-EXTRACELLULAR]
   Genes: PpanFM227S002-1g00629 or PpanFM227S010-6g03454

110. no name TRANS-ENZRXN-108H (TRANS__RXN__108H)
   H+ [CCO-PERI-BAC] + thymidine [CCO-PERI-BAC] → H+ [CCO-CYTOSOL] + thymidine [CCO-CYTOSOL]
   Genes: PpanFM227S011-2g03888

111. L-valine permease (r1384)
   L-valine [CCO-CYTOSOL] ⇌ L-valine [CCO-EXTRACELLULAR]
   Genes: PpanFM227S002-1g00629 or PpanFM227S010-6g03454

112. no name TRANS-ENZRXN-108C (TRANS__RXN__108C)
   2'-deoxyadenosine [CCO-PERI-BAC] + H+ [CCO-PERI-BAC] → 2'-deoxyadenosine [CCO-CYTOSOL] + H+ [CCO-CYTOSOL]
   Genes: PpanFM227S011-2g03888

113. no name ENZRXN-15154 (RXN__9615)
   ammonium [CCO-EXTRACELLULAR] → ammonium [CCO-CYTOSOL]
   Genes: PpanFM227S035-1g07928

114. palmitoyl-CoA peroxisomal permease (r1280)
   palmitoyl-CoA [CCO-CYTOSOL] ⇌ palmitoyl-CoA [CCO-PERI-BAC]
   Genes: PpanFM227S017-3g05159

115. uracil permease (r1411)
   uracil [CCO-CYTOSOL] ⇌ uracil [CCO-EXTRACELLULAR]
   Genes: PpanFM227S017-3g05107

116. no name TRANS-ENZRXN-108I (TRANS__RXN__108I)
   H+ [CCO-PERI-BAC] + uridine [CCO-PERI-BAC] → H+ [CCO-CYTOSOL] + uridine [CCO-CYTOSOL]
   Genes: PpanFM227S011-2g03888

117. uridine permease (r1413)
   uridine [CCO-CYTOSOL] ⇌ uridine [CCO-EXTRACELLULAR]
   Genes: PpanFM227S017-3g05107

118. mitochondrial transport DHF (TRANSP_DHF)
   a 7,8-dihydrofolate [CCO-CYTOSOL] ⇌ dhf [CCO-MIT-LUM]

119. hexanoyl-CoA peroxisomal permease (r1267)
   hexanoyl-CoA [CCO-CYTOSOL] ⇌ hexanoyl-CoA [CCO-PERI-BAC]
   Genes: PpanFM227S017-3g05159

120. butyrylcarnitine/carnitine mitochondrial shuttle (r1179)
   butyrylcarnitine [CCO-CYTOSOL] + L-carnitine [CCO-MIT-LUM] → butyrylcarnitine [CCO-MIT-LUM] + L-carnitine [CCO-CYTOSOL]
   Genes: PpanFM227S025-1g06556

121. no name ENZRXN-19923 (TRANS__RXN__220)
   ATP [CCO-CYTOSOL] + glucosyl-oleandomycin [CCO-CYTOSOL] + H2O [CCO-CYTOSOL] → ADP [CCO-CYTOSOL] + glucosyl-oleandomycin [CCO-EXTRACELLULAR] + H+ [CCO-CYTOSOL] + phosphate [CCO-CYTOSOL]
   Genes: PpanFM227S048-1g09152

122. gaba permease (r1341)
   4-aminobutanoate [CCO-CYTOSOL] ⇌ 4-aminobutanoate [CCO-EXTRACELLULAR]
   Genes: PpanFM227S022-1g06038

123. L-threonine permease (r1381)
   L-threonine [CCO-CYTOSOL] ⇌ L-threonine [CCO-EXTRACELLULAR]
   Genes: PpanFM227S002-1g00629 or PpanFM227S010-6g03454

124. alpha-D-glucose permease (r1316)
   alpha-D-glucopyranose [CCO-EXTRACELLULAR] ⇌ alpha-D-glucopyranose [CCO-CYTOSOL]
   Genes: PpanFM227S013-1g04245 or PpanFM227S018-2g05253 or PpanFM227S039-3g08342

125. no name TRANS-ENZRXN-305 (TRANS__RXN__30)
   D-xylose [CCO-PERI-BAC] + H+ [CCO-PERI-BAC] → D-xylose [CCO-CYTOSOL] + H+ [CCO-CYTOSOL]
   Genes: PpanFM227S009-2g03142 or PpanFM227S014-1g04463 or PpanFM227S017-3g05063 or PpanFM227S017-3g05125 or PpanFM227S021-2g05980 or PpanFM227S031-2g07461 or PpanFM227S038-1g08183 or PpanFM227S050-3g09330 or PpanFM227S066-1g10432 or PpanFM227S067-1g10519 or PpanFM227S097-3g11667

126. no name ENZRXN0-246 (RXN0__271)
   an electron-transfer quinone [CCO-PM-BAC-NEG] + NADPH [CCO-CYTOSOL] + H+ [CCO-CYTOSOL] → an electron-transfer quinol [CCO-PM-BAC-NEG] + NADP+ [CCO-CYTOSOL]
   Genes: PpanFM227S006-2g02117

127. no name ENZRXN-19219 (3.6.3.3__RXN)
   ATP [CCO-CYTOSOL] + Cd2+ [CCO-CYTOSOL] + H2O [CCO-CYTOSOL] ⇌ ADP [CCO-CYTOSOL] + Cd2+ [CCO-EXTRACELLULAR] + H+ [CCO-CYTOSOL] + phosphate [CCO-CYTOSOL]
   Genes: PpanFM227S046-1g08951

128. tridecanoylcarnitine/carnitine mitochondrial shuttle (r1241)
   tridecanoylcarnitine [CCO-CYTOSOL] + L-carnitine [CCO-MIT-LUM] → tridecanoylcarnitine [CCO-MIT-LUM] + L-carnitine [CCO-CYTOSOL]
   Genes: PpanFM227S025-1g06556

129. beta-D-glucose permease (r1322)
   beta-D-glucopyranose [CCO-EXTRACELLULAR] ⇌ beta-D-glucopyranose [CCO-CYTOSOL]
   Genes: PpanFM227S013-1g04245 or PpanFM227S018-2g05253 or PpanFM227S039-3g08342

130. no name TRANS-ENZRXN-108 (TRANS__RXN__108A)
   adenosine [CCO-PERI-BAC] + H+ [CCO-PERI-BAC] → adenosine [CCO-CYTOSOL] + H+ [CCO-CYTOSOL]
   Genes: PpanFM227S011-2g03888

131. allantoate peroxisomal permease (r1259)
   allantoate [CCO-CYTOSOL] ⇌ allantoate [CCO-PERI-BAC]
   Genes: PpanFM227S058-3g09928

132. formate dehydrogenase (menaquinone) (FORMATEDEHYDROG__RXN)
   formate [CCO-PERI-BAC] + a menaquinone [CCO-PM-BAC-NEG] + 2 H+ [CCO-CYTOSOL] → CO2 [CCO-PERI-BAC] + a menaquinol [CCO-PM-BAC-NEG] + H+ [CCO-PERI-BAC]
   Genes: PpanFM227S065-1g10361

133. thiamin permease (r1315)
   thiamine [CCO-CYTOSOL] ⇌ thiamine [CCO-EXTRACELLULAR]
   Genes: PpanFM227S017-3g05107

134. no name TRANS-ENZRXN-10 (TRANS__RXN__10)
   L-arabinose [CCO-PERI-BAC] + H+ [CCO-PERI-BAC] → L-arabinose [CCO-CYTOSOL] + H+ [CCO-CYTOSOL]
   Genes: PpanFM227S002-1g00653 or PpanFM227S002-1g00797 or PpanFM227S008-2g03078 or PpanFM227S009-2g03142 or PpanFM227S016-2g04960 or PpanFM227S017-2g05040 or PpanFM227S024-7g06508 or PpanFM227S031-2g07461 or PpanFM227S038-1g08183 or PpanFM227S054-3g09631 or PpanFM227S062-7g10204 or PpanFM227S088-1g11424 or PpanFM227S123-1g12022

135. no name ENZRXN-10502 (RXN__15745_2)
   an electron-transfer quinone [CCO-PM-BAC-NEG] + sn-glycerol 3-phosphate [CCO-CYTOSOL] → glycerone phosphate [CCO-CYTOSOL] + an electron-transfer quinol [CCO-PM-BAC-NEG]
   Genes: PpanFM227S023-1g06252 or PpanFM227S023-1g06251

136. no name ENZRXN0-7489 (TRANS__RXN__108G)
   inosine [CCO-PERI-BAC] + H+ [CCO-PERI-BAC] → inosine [CCO-CYTOSOL] + H+ [CCO-CYTOSOL]
   Genes: PpanFM227S011-2g03888

137. tridecanoyl-CoA peroxisomal permease (r1287)
   6-trans-tridecenoyl-CoA [CCO-CYTOSOL] ⇌ 6-trans-tridecenoyl-CoA [CCO-PERI-BAC]
   Genes: PpanFM227S017-3g05159

138. no name ENZRXN-12168 (PROTOPORGENOXI__RXN)
   3 oxygen [CCO-CYTOSOL] + protoporphyrinogen IX [CCO-CYTOSOL] → 3 hydrogen peroxide [CCO-CYTOSOL] + protoporphyrin IX [CCO-MIT-LUM]

139. L-histidine permease (r1368)
   L-histidine [CCO-EXTRACELLULAR] ⇌ L-histidine [CCO-CYTOSOL]
   Genes: PpanFM227S002-1g00629 or PpanFM227S010-6g03454

140. lauroyl-CoA peroxisomal permease (r1274)
   lauroyl-CoA [CCO-CYTOSOL] ⇌ lauroyl-CoA [CCO-PERI-BAC]
   Genes: PpanFM227S017-3g05159

141. maltose permease (r1386)
   maltose [CCO-EXTRACELLULAR] ⇌ maltose [CCO-CYTOSOL]
   Genes: PpanFM227S002-1g00918 or PpanFM227S009-4g03351 or PpanFM227S009-4g03354 or PpanFM227S015-1g04797 or PpanFM227S082-2g11217

142. myristoyl-CoA peroxisomal permease (r1277)
   myristoyl-CoA [CCO-CYTOSOL] ⇌ myristoyl-CoA [CCO-PERI-BAC]
   Genes: PpanFM227S017-3g05159

143. Transport of a manganese ion (TRANS__RXN__241)
   Mn2+ [CCO-PERI-BAC] + H+ [CCO-PERI-BAC] → Mn2+ [CCO-CYTOSOL] + H+ [CCO-CYTOSOL]
   Genes: PpanFM227S020-3g05682 or PpanFM227S081-1g11163

144. D-mannose permease (r1336)
   D-mannose [CCO-EXTRACELLULAR] → D-mannose [CCO-CYTOSOL]
   Genes: PpanFM227S013-1g04245 or PpanFM227S018-2g05253 or PpanFM227S039-3g08342

145. L-alanine permease (r1356)
   L-alanine [CCO-EXTRACELLULAR] ⇌ L-alanine [CCO-CYTOSOL]
   Genes: PpanFM227S002-1g00629 or PpanFM227S010-6g03454

146. L-leucine permease (r1372)
   L-leucine [CCO-CYTOSOL] ⇌ L-leucine [CCO-EXTRACELLULAR]
   Genes: PpanFM227S002-1g00629 or PpanFM227S010-6g03454

147. pentadecanoyl-CoA peroxisomal permease (r1282)
   pentadecanoyl-CoA [CCO-CYTOSOL] ⇌ pentadecanoyl-CoA [CCO-PERI-BAC]
   Genes: PpanFM227S017-3g05159

148. no name ENZRXN-10502 (RXN__15745_1)
   an electron-transfer quinone [CCO-OUT-CCO-IN] + sn-glycerol 3-phosphate [CCO-IN] → glycerone phosphate [CCO-IN] + an electron-transfer quinol [CCO-OUT-CCO-IN]
   Genes: PpanFM227S023-1g06252 or PpanFM227S023-1g06251

149. L-tryptophan permease (r1382)
   L-tryptophan [CCO-EXTRACELLULAR] ⇌ L-tryptophan [CCO-CYTOSOL]
   Genes: PpanFM227S002-1g00629 or PpanFM227S010-6g03454

150. glycine permease (r1345)
   glycine [CCO-CYTOSOL] ⇌ glycine [CCO-EXTRACELLULAR]
   Genes: PpanFM227S002-1g00629 or PpanFM227S010-6g03454

151. no name _3.6.3.44-RXN (3.6.3.44__RXN)
   ATP [CCO-CYTOSOL] + H2O [CCO-CYTOSOL] + a xenobiotic [CCO-CYTOSOL] ⇌ ADP [CCO-CYTOSOL] + phosphate [CCO-CYTOSOL] + a xenobiotic [CCO-EXTRACELLULAR]
   Genes: PpanFM227S029-1g07191

152. dihydrofolate mitochondrial permease (r1186)
   dihydrofolate mitochondrion [CCO-MIT-LUM] ⇌ 7,8-dihydrofolate monoglutamate [CCO-CYTOSOL]

153. acetaldehyde mitochondrial membrane diffusion (r1243)
   acetaldehyde [CCO-CYTOSOL] ⇌ acetaldehyde mitochondrion [CCO-MIT-LUM]
   Genes: unknown gene

154. acetate mitochondrial membrane diffusion (r1244)
   acetate [CCO-CYTOSOL] ⇌ acetate mitochondrial [CCO-MIT-LUM]
   Genes: unknown gene

155. acetoacetate mitochondrial membrane diffusion (r1245)
   acetoacetate [CCO-CYTOSOL] ⇌ acetoacetate mitochondrial [CCO-MIT-LUM]
   Genes: unknown gene

156. CO2 mitochondrial membrane diffusion (r1246)
   CO2 [CCO-CYTOSOL] ⇌ CO2 mitochondrial [CCO-MIT-LUM]
   Genes: unknown gene

157. ethanol mitochondrial membrane diffusion (r1247)
   ethanol [CCO-CYTOSOL] ⇌ ethanol mitochondrial [CCO-MIT-LUM]
   Genes: unknown gene

158. H2S mitochondrial membrane diffusion (r1249)
   hydrogen sulfide [CCO-CYTOSOL] ⇌ H2S mitochondrial [CCO-MIT-LUM]
   Genes: unknown gene

159. NH3 mitochondrial membrane diffusion (r1250)
   ammonia [CCO-CYTOSOL] ⇌ NH3 mitochondrial [CCO-MIT-LUM]
   Genes: unknown gene

160. O2 mitochondrial membrane diffusion (r1251)
   oxygen [CCO-CYTOSOL] ⇌ O2 mitochondrial [CCO-MIT-LUM]
   Genes: unknown gene

161. boundary export CO2 (export_CO2)
   CO2 [CCO-CYTOSOL] ⇌ CARBON-DIOXIDE_CCO-EXTRACELLULAR no name [CCO-EXTRACELLULAR]

162. import of sulfur (import_Sulfur)
   sulfur extracellular [CCO-EXTRACELLULAR] ⇌ S0 [CCO-CYTOSOL]

163. import Pimelate (import_Pimelate)
   pimelate boundary [CCO-CYTOSOL] ⇌ pimelate boundary [CCO-EXTRACELLULAR]

164. import of oxygen (import_o2)
   oxygen [CCO-EXTRACELLULAR] ⇌ oxygen [CCO-CYTOSOL]

165. import of phosphate (import_phosphate)
   phosphate extracellular [CCO-EXTRACELLULAR] ⇌ diphosphate [CCO-CYTOSOL]

166. growth (r1348)
   biomass [CCO-CYTOSOL] → biomass extracellular [CCO-EXTRACELLULAR]

167. no name ENZRXN-21687 (GLUCOSE__DEHYDROGENASE__ACCEPTOR__RXN)
   an electron-transfer quinone [CCO-CYTOSOL] + D-glucopyranose [CCO-OUT] + 2 H+ [CCO-IN] → an electron-transfer quinol [CCO-CYTOSOL] + D-glucono-1,5-lactone [CCO-OUT] + 2 H+ [CCO-OUT]
   Genes: PpanFM227S001-1g00008

168. no name RXN-15816 (RXN__15816)
   an oxidized c-type cytochrome [CCO-OUT] + an electron-transfer quinol [CCO-CYTOSOL] → a reduced c-type cytochrome [CCO-OUT] + an electron-transfer quinone [CCO-CYTOSOL] + 2 H+ [CCO-IN]
   Genes: PpanFM227S008-1g02793

169. no name ENZRXN66-19784 (RXN66__545)
   trans-4-hydroxy-L-proline [CCO-IN] + an electron-transfer quinone [CCO-CYTOSOL] → an electron-transfer quinol [CCO-CYTOSOL] + H+ [CCO-IN] + (3R,5S)-1-pyrroline-3-hydroxy-5-carboxylate [CCO-IN]
   Genes: PpanFM227S064-1g10316 or PpanFM227S110-1g11878